Seed development

Organism: Citrullus lanatus
Source: Plant Reactome R-CLA-9623902; GO: seed development (GO:0048316)

Inferred computationally, by protein orthology, from the curated rice pathway; names of forms and residue numbers follow that pathway's proteins.

Parent pathway: Reproductive structure development
Contains the pathways:
- Regulatory network of nutrient accumulation
- Regulation of seed size

Genes (sub-pathways included) (94): Cla000992, Cla001125, Cla001347, Cla001519, Cla001771, Cla001900, Cla002034, Cla002975, Cla003170, Cla003222, Cla003909, Cla003938, Cla004090, Cla004102, Cla004422, Cla004989, Cla005370, Cla005494, Cla005790, Cla005945, Cla006066, Cla006902, Cla007397, Cla007545, Cla007621, Cla008616, Cla008736, Cla009191, Cla009383, Cla009531, Cla009652, Cla009660, Cla009751, Cla009800, Cla010132, Cla010338, Cla010807, Cla012098, Cla012214, Cla012620, Cla012649, Cla012739, Cla013633, Cla013766, Cla014050, Cla014082, Cla014188, Cla014701, Cla015414, Cla015460, Cla015596, Cla015710, Cla016690, Cla016872, Cla016995, Cla017529, Cla017715, Cla017716, Cla018293, Cla018455, Cla018546, Cla018626, Cla018871, Cla018891, Cla018924, Cla019041, Cla019121, Cla019321, Cla019379, Cla019548, Cla019641, Cla019805, Cla019946, Cla020280, Cla020683, Cla020783, Cla020817, Cla020976, Cla021479, Cla021570, Cla021651, Cla021887, Cla021905, Cla021947, Cla022108, Cla022178, Cla022332, Cla022410, Cla022512, Cla022558, Cla022646, Cla023042, Cla023043, Cla023247